Metabolic network rhea_THEYD of Thermodesulfovibrio yellowstonii (strain ATCC 51303 / DSM 11347 / YP87): one group of reactions.

- [protein]-peptidylproline (omega=0) <=> [protein]-peptidylproline (omega=180) [generic compartment 1]. Genes: tig

Group: reactions without an EC number
